CYP4A11: predicted functional interactions
Reactome functional interaction network. Organism: Homo sapiens.

CYP4A11 has a predicted functional interaction (classifier score) with CYP4A22 (0.96), CYP4F3 (0.89).